3-deoxy-D-manno-octulosonate biosynthesis in Chimaeribacter californicus

Class: Carbohydrate biosynthesis. Proteins placed by automatic annotation (unreviewed entries).

Sub-pathway: 3-deoxy-D-manno-octulosonate from D-ribulose 5-phosphate
Step 2 of 3: 3-deoxy-8-phosphooctulonate synthase (EC 2.5.1.55). Genes: kdsA (CYR55_10680, A0A2N5E7C6)
  D-arabinose 5-phosphate + phosphoenolpyruvate + H2O = 3-deoxy-alpha-D-manno-2-octulosonate-8-phosphate + phosphate [RHEA:14053]
Step 3 of 3: 3-deoxy-manno-octulosonate-8-phosphatase (EC 3.1.3.45). Genes: CYR55_18915 (A0A2N5DXW1)
  3-deoxy-alpha-D-manno-2-octulosonate-8-phosphate + H2O = 3-deoxy-alpha-D-manno-oct-2-ulosonate + phosphate [RHEA:11500]
